Attachment of GPI anchor to uPAR

Organism: Mus musculus
Source: Reactome R-MMU-162791; GO: attachment of GPI anchor to protein (GO:0016255)

Inferred computationally, by protein orthology, from the curated human pathway; names of forms and residue numbers follow that pathway's proteins.

PMID: 1846368

Parent pathway: Post-translational modification: synthesis of GPI-anchored proteins

Steps in order:

Reaction 1: uPAR precursor + acyl-GPI -> uPAR-acyl-GPI + uPAR propeptide
Reaction: (ethanolamineP) mannose (a1-2) (ethanolamineP) mannose (a1-6) (ethanolamineP) mannose (a1-4) glucosaminyl-acyl-PI [lumenal side of endoplasmic reticulum membrane] + PLAUR(23-335) [endoplasmic reticulum membrane] => GPI-PLAUR [endoplasmic reticulum membrane] + PLAUR(306-335) [endoplasmic reticulum lumen]
Enzyme or catalyst: GPI transamidase [endoplasmic reticulum membrane], GPI-anchor transamidase activity (active unit: PIGK) (EC 3)
Where:
  GPI-PLAUR: with glycine amide at 305
  GPI transamidase = complex of PIGS, PIGK, GPAA1, PIGT, PIGU
PMID: 11483512, 9356492, 12802054
Leads to: step 2

Reaction 2: uPAR-acyl-GPI + H2O -> uPAR + long-chain fatty acid
Reaction: GPI-PLAUR [endoplasmic reticulum membrane] + H2O [endoplasmic reticulum lumen] => PLAUR [endoplasmic reticulum membrane] + LCFA(-) [endoplasmic reticulum membrane]
Enzyme or catalyst: PGAP1 [endoplasmic reticulum membrane], hydrolase activity, acting on ester bonds (EC 3.1)
Where:
  LCFA(-) = long-chain fatty acid anion
PMID: 14734546

Members (7): Gpaa1, Pgap1, Pigk, Pigs, Pigt, Pigu, Plaur